DTDP-L-rhamnose biosynthesis in Herbiconiux flava

Class: Carbohydrate biosynthesis. Proteins placed by automatic annotation (unreviewed entries).

Member: dTDP-4-dehydrorhamnose 3,5-epimerase (EC 5.1.3.13). Genes: BJ984_003526 (A0A852STK9)
  dTDP-4-dehydro-6-deoxy-alpha-D-glucose = dTDP-4-dehydro-beta-L-rhamnose [RHEA:16969]
Other members. Genes: BJ984_003533 (A0A852SUH4)
